One subsystem of EMBL GEMs Roseovarius lutimaris DSM 28463, a genome-scale metabolic model of Roseovarius lutimaris DSM 28463: 4 reactions and 5 genes.
The model file names no subsystems; reactions are grouped by the subsystem or pathway that their identifiers have in BiGG, VMH, KEGG or MetaCyc, so a group may be only a fragment of its pathway.

1. Deoxycytidine kinase, EC 2.7.1.145, 2.7.1.213, 2.7.1.74
   ATP + Deoxycytidine -> ADP + DCMP + H+  (cytosol)

2. Phosphoribosylformylglycinamidine synthase, EC 6.3.5.3
   ATP + N2-Formyl-N1-(5-phospho-D-ribosyl)glycinamide + L-Glutamine + H2O -> ADP + 2-(Formamido)-N1-(5-phospho-D-ribosyl)acetamidine + L-Glutamate + 2 H+ + Phosphate  (cytosol)
   Genes: WP_092836985.1 and WP_092836991.1 and WP_092837125.1

3. Phosphoribosylaminoimidazole synthetase, EC 6.3.3.1
   ATP + 2-(Formamido)-N1-(5-phospho-D-ribosyl)acetamidine -> ADP + 5-amino-1-(5-phospho-D-ribosyl)imidazole + H+ + Phosphate  (cytosol)
   Genes: WP_092837023.1

4. Uricase, EC 1.7.3.3
   2 H2O + O2 + Urate -> Allantoin + CO2 + Hydrogen peroxide  (cytosol)
   Genes: WP_092833828.1

Subsystem: Nucleotides and nucleic acids